Organism: Salibacter halophilus. Proteins placed by automatic annotation (unreviewed entries).

Sub-pathway: AMP from IMP
Step 1 of 2: adenylosuccinate synthase (EC 6.3.4.4). Genes: purA (F3059_01270, A0A6N6MAV7)
  IMP + L-aspartate + GTP = N(6)-(1,2-dicarboxyethyl)-AMP + GDP + phosphate + 2 H(+) [RHEA:15753]
Step 2 of 2: adenylosuccinate lyase (EC 4.3.2.2). Genes: purB (F3059_01380, A0A6N6MAE6)
  (2S)-2-[5-amino-1-(5-phospho-beta-D-ribosyl)imidazole-4-carboxamido]succinate = 5-amino-1-(5-phospho-beta-D-ribosyl)imidazole-4-carboxamide + fumarate [RHEA:23920]
  N(6)-(1,2-dicarboxyethyl)-AMP = fumarate + AMP [RHEA:16853]

Pathway: AMP biosynthesis via de novo pathway (purine metabolism) in Salibacter halophilus.
